Tyrosine Biosynthesis (PW684594)

Organism: Brachyspira pilosicoli B2904
Category: Metabolic
Propagated by homology from PW000806

Summary:
Tyrosine is one of the amino acid used in protein synthesis. The tyrosine biosynthesis pathways is connected with the chorismate biosynthesis pathway. Chorismate biosynthesis produce the chorismate, which can further be converted to prephenate by T-protein. Combined with cofactor, NAD, prephenate has been further converted to 4-Hydroxyphenylpyruvic acid by T-protein with generated NADH and carbon dioxide. Tyrosine aminotransferase catalyzes 4-Hydroxyphenylpyruvic acid to tyrosine, and also converts glutamic acid to oxoglutaric acid. Tyrosine will be further catalyzed into various molecules such as 2-iminoacetate, p-Cresol, 5'Deoxyadenosine and L-Methionine; or it will be exported from cell via the lysine exporter.

Proteins:
Methyl-accepting chemotaxis sensory transducer; Bifunctional chorismate mutase/prephenate dehydratase; Aminotransferase

Genes in the diagram:
pheA, thiH

Compounds and other labels in the diagram:
2-iminoacetate; 4-Hydroxyphenylpyruvic acid; 5'-Deoxyadenosine; Carbon dioxide; Chorismate; Hydrogen Ion; L-Glutamic acid; L-Methionine; L-Tyrosine; NAD; NADH; NADP; NADPH; O-Phosphotyrosine; Oxoglutaric acid; p-Cresol; Phosphate; Prephenate; Protein; S-Adenosylmethionine; Thiamine; Water